Organism: Ramlibacter rhizophilus. Proteins placed by automatic annotation (unreviewed entries).

Sub-pathway: D-glycero-alpha-D-manno-heptose 7-phosphate and D-glycero-beta-D-manno-heptose 7-phosphate from sedoheptulose 7-phosphate
Step 1 of 1: D-sedoheptulose-7-phosphate isomerase (EC 5.3.1.28). Genes: gmhA (EZ242_21710, A0A4Z0BB13)
  2 D-sedoheptulose 7-phosphate = D-glycero-alpha-D-manno-heptose 7-phosphate + D-glycero-beta-D-manno-heptose 7-phosphate [RHEA:27489]

Pathway: D-glycero-D-manno-heptose 7-phosphate biosynthesis (carbohydrate biosynthesis) in Ramlibacter rhizophilus.
